A KEGG organism pathway
Organism: Lynx rufus (bobcat) (Eukaryotes > Animals > Mammals > Carnivora)
Projected from a reference pathway through KEGG orthologs, so not all of it need apply to this organism.

## Interactions and regulation (reference wiring, genes placed by orthology)
- FABP2 binds Fatty acid.
- FABP1 binds Fatty acid.

## Genes
- ACAT1 (124505418): acetyl-CoA C-acetyltransferase [K00626; EC 2.3.1.9]
- ACAT2 (124528543): acetyl-CoA C-acetyltransferase [K00626; EC 2.3.1.9]
- PLA2G12B (124506898): group XIIB secretory phospholipase A2-like protein isoform X1 [K01047; EC 3.1.1.4]
- PLA2G2C (124514400): group IIC secretory phospholipase A2-like [K01047; EC 3.1.1.4]
- 124514600: group IID secretory phospholipase A2-like [K01047; EC 3.1.1.4]
- PLA2G2F (124514871): group IIF secretory phospholipase A2-like [K01047; EC 3.1.1.4]
- 124514894: group IIE secretory phospholipase A2 [K01047; EC 3.1.1.4]
- 124515784: phospholipase A2 group V isoform X1 [K01047; EC 3.1.1.4]
- 124517707: group 10 secretory phospholipase A2-like [K01047; EC 3.1.1.4]
- PLA2G3 (124518401): group 3 secretory phospholipase A2-like [K01047; EC 3.1.1.4]
- PLA2G1B (124518493): phospholipase A2 [K01047; EC 3.1.1.4]
- PLPP3 (124515813): phospholipid phosphatase 3 isoform X1 [K01080; EC 3.1.3.4, 3.1.3.113, 3.1.3.114, 3.1.3.115]
- PLPP1 (124517263): phospholipid phosphatase 1 isoform X1 [K01080; EC 3.1.3.4, 3.1.3.113, 3.1.3.114, 3.1.3.115]
- PLPP2 (124527701): phospholipid phosphatase 2 [K01080; EC 3.1.3.4, 3.1.3.113, 3.1.3.114, 3.1.3.115]
- ABCA1 (124502632): ATP-binding cassette, subfamily A (ABC1), member 1 [K05641]
- ABCG5 (124504105): ATP-binding cassette sub-family G member 5 [K05683]
- ABCG8 (124504254): ATP-binding cassette sub-family G member 8-like [K05684]
- CD36 (124524130): CD36 antigen [K06259]
- SLC27A4 (124504731): long-chain fatty acid transport protein 4 [K08745; EC 6.2.1.-]
- SLC27A1 (124523530): long-chain fatty acid transport protein 1 isoform X1 [K08745; EC 6.2.1.-]
- FABP1 (124502973): fatty acid-binding protein 1, liver [K08750]
- FABP2 (124520627): fatty acid-binding protein 2, intestinal [K08751]
- APOA1 (124504796): apolipoprotein A-I [K08757]
- APOA4 (124504797): apolipoprotein A-IV [K08760]
- DGAT1 (124507892): diacylglycerol O-acyltransferase 1 [K11155; EC 2.3.1.20, 2.3.1.75, 2.3.1.76]
- DGAT2 (124504588): diacylglycerol O-acyltransferase 2 [K11160; EC 2.3.1.20, 2.3.1.75]
- CEL (124525656): bile salt-stimulated lipase [K12298; EC 3.1.1.3, 3.1.1.13]
- AGPAT2 (124522370): 1-acyl-sn-glycerol-3-phosphate acyltransferase beta-like [K13509; EC 2.3.1.51]
- AGPAT1 (124528019): 1-acyl-sn-glycerol-3-phosphate acyltransferase alpha isoform X1 [K13509; EC 2.3.1.51]
- SCARB1 (124522014): scavenger receptor class B member 1 isoform X1 [K13885]
- PNLIP (124506747): pancreatic triacylglycerol lipase [K14073; EC 3.1.1.3]
- PNLIPRP1 (124506748): pancreatic lipase-related protein 1 [K14074; EC 3.1.1.3]
- 124506749: pancreatic lipase-related protein 2 [K14075; EC 3.1.1.3]
- LIPF (124518713): gastric triacylglycerol lipase [K14452; EC 3.1.1.3]
- GOT2 (124511357): aspartate aminotransferase, mitochondrial [K14455; EC 2.6.1.1]
- MOGAT3 (124519120): 2-acylglycerol O-acyltransferase 3 [K14456; EC 2.3.1.20, 2.3.1.22]
- MOGAT2 (124505628): 2-acylglycerol O-acyltransferase 2 [K14457; EC 2.3.1.22]
- CLPS (124528070): colipase [K14460]
- NPC1L1 (124524021): Niemann-Pick C1-like protein 1 [K14461]
- APOB (124502921): apolipoprotein B [K14462]
- MTTP (124520611): microsomal triglyceride transfer protein large subunit [K14463]

The pathway described above: Fat digestion and absorption - Lynx rufus (bobcat)
KEGG pathway lruf04975
Class: Organismal Systems > Digestive system
